# Inositol phosphate metabolism - Lolium rigidum (rigid ryegrass)
KEGG pathway lrd00562
Organism: Lolium rigidum (rigid ryegrass) (Eukaryotes > Plants > Monocots > Grass family)
Genes are placed on KEGG's reference pathway by orthology. The organism may not use every step.
Class: Metabolism > Carbohydrate metabolism

[Inositol phosphate metabolism, Ins(1,3,4)P3 => phytate (module M00132, complete in this genome)]
(1) 1D-myo-Inositol 1,3,4-trisphosphate => 1D-myo-Inositol 1,3,4,6-tetrakisphosphate. ATP + 1D-myo-Inositol 1,3,4-trisphosphate <=> ADP + 1D-myo-Inositol 1,3,4,6-tetrakisphosphate (R03429, EC 2.7.1.159). Catalysed by inositol-1,3,4-trisphosphate 5/6-kinase / inositol-tetrakisphosphate 1-kinase: 124656745, 124657926, 124670877; inositol-1,3,4-trisphosphate 5/6-kinase: 124653812.
(2) 1D-myo-Inositol 1,3,4,6-tetrakisphosphate => 1D-myo-Inositol 1,3,4,5,6-pentakisphosphate. Reaction R03478. No gene is listed for this step.
(3) 1D-myo-Inositol 1,3,4,5,6-pentakisphosphate => Phytic acid. Phytic acid + ADP <=> 1D-myo-Inositol 1,3,4,5,6-pentakisphosphate + ATP (R05202, EC 2.7.1.158). Catalysed by inositol-pentakisphosphate 2-kinase: 124676650, 124690362.

[Inositol phosphate metabolism, PI=> PIP2 => Ins(1,4,5)P3 => Ins(1,3,4,5)P4 (module M00130, partly present)]
(1) 1-Phosphatidyl-D-myo-inositol => 1-Phosphatidyl-1D-myo-inositol 4-phosphate. ATP + 1-Phosphatidyl-D-myo-inositol <=> ADP + 1-Phosphatidyl-1D-myo-inositol 4-phosphate (R03361, EC 2.7.1.67). Catalysed by phosphatidylinositol 4-kinase A: 124697217, 124704014; phosphatidylinositol 4-kinase B: 124703527, 124703566.
(2) 1-Phosphatidyl-1D-myo-inositol 4-phosphate => 1-Phosphatidyl-D-myo-inositol 4,5-bisphosphate. ATP + 1-Phosphatidyl-1D-myo-inositol 4-phosphate <=> ADP + 1-Phosphatidyl-D-myo-inositol 4,5-bisphosphate (R03469, EC 2.7.1.68). Catalysed by 1-phosphatidylinositol-4-phosphate 5-kinase: 124654202, 124655127, 124693489, 124696632, 124697533, 124703975, 124704033.
(3) 1-Phosphatidyl-D-myo-inositol 4,5-bisphosphate => D-myo-Inositol 1,4,5-trisphosphate. 1-Phosphatidyl-D-myo-inositol 4,5-bisphosphate + H2O <=> D-myo-Inositol 1,4,5-trisphosphate + 1,2-Diacyl-sn-glycerol (R03435, EC 3.1.4.11). Catalysed by phosphatidylinositol phospholipase C, delta: 124651279, 124653778, 124669847, 124698169, 124707937, 124708948.
(4) D-myo-Inositol 1,4,5-trisphosphate => 1D-myo-Inositol 1,3,4,5-tetrakisphosphate. Reaction R03433. No gene is listed for this step.

[Further reactions]
  1D-myo-Inositol 3-phosphate => myo-Inositol. 1D-myo-Inositol 3-phosphate + H2O <=> myo-Inositol + Orthophosphate (R01187, EC 3.1.3.25). Catalysed by myo-inositol-1(or 4)-monophosphatase: 124691767; inositol-phosphate phosphatase / L-galactose 1-phosphate phosphatase: 124698732; inositol-phosphate phosphatase / L-galactose 1-phosphate phosphatase / histidinol-phosphatase: 124665501.
  1-Phosphatidyl-D-myo-inositol => Inositol 1-phosphate. 1-Phosphatidyl-D-myo-inositol + H2O <=> Inositol 1-phosphate + 1,2-Diacyl-sn-glycerol (R03332, EC 3.1.4.11, 3.1.4.3). Catalysed by phospholipase C: 124662381, 124688714, 124700071, 124708782; phosphatidylinositol phospholipase C, delta: 124651279, 124653778, 124669847, 124698169, 124707937, 124708948.
  Inositol 1-phosphate => myo-Inositol. Inositol 1-phosphate + H2O <=> myo-Inositol + Orthophosphate (R01185, EC 3.1.3.25). Catalysed by myo-inositol-1(or 4)-monophosphatase: 124691767; inositol-phosphate phosphatase / L-galactose 1-phosphate phosphatase: 124698732; inositol-phosphate phosphatase / L-galactose 1-phosphate phosphatase / histidinol-phosphatase: 124665501.
  3-Oxopropanoate => Acetyl-CoA. 3-Oxopropanoate + CoA + NAD+ <=> Acetyl-CoA + CO2 + NADH + H+ (R00705, EC 1.2.1.18, 1.2.1.27). Catalysed by malonate-semialdehyde dehydrogenase (acetylating) / methylmalonate-semialdehyde dehydrogenase: 124667255.
  3-Oxopropanoate => Acetyl-CoA. 3-Oxopropanoate + CoA + NADP+ <=> Acetyl-CoA + CO2 + NADPH + H+ (R00706, EC 1.2.1.18). Catalysed by malonate-semialdehyde dehydrogenase (acetylating) / methylmalonate-semialdehyde dehydrogenase: 124667255.
  Glycerone phosphate => D-Glyceraldehyde 3-phosphate. D-Glyceraldehyde 3-phosphate <=> Glycerone phosphate (R01015, EC 5.3.1.1). Catalysed by triosephosphate isomerase (TIM): 124651686, 124660956, 124661565.
  myo-Inositol => D-Glucuronate. myo-Inositol + Oxygen <=> D-Glucuronate + H2O (R01184, EC 1.13.99.1). Catalysed by inositol oxygenase: 124693675.
  myo-Inositol => 1-Phosphatidyl-D-myo-inositol. CDP-diacylglycerol + myo-Inositol <=> CMP + 1-Phosphatidyl-D-myo-inositol (R01802, EC 2.7.8.11). Catalysed by CDP-diacylglycerol--inositol 3-phosphatidyltransferase: 124673805.
  1-Phosphatidyl-D-myo-inositol => 1-Phosphatidyl-1D-myo-inositol 3-phosphate. ATP + 1-Phosphatidyl-D-myo-inositol <=> ADP + 1-Phosphatidyl-1D-myo-inositol 3-phosphate (R03362, EC 2.7.1.137). Catalysed by phosphatidylinositol 3-kinase: 124685151.
  1-Phosphatidyl-1D-myo-inositol 3-phosphate => 1-Phosphatidyl-D-myo-inositol. 1-Phosphatidyl-1D-myo-inositol 3-phosphate + H2O <=> 1-Phosphatidyl-D-myo-inositol + Orthophosphate (R03363, EC 3.1.3.67). Catalysed by phosphatidylinositol-3,4,5-trisphosphate 3-phosphatase and dual-specificity protein phosphatase PTEN: 124654896, 124664128.
  Phosphatidylinositol-3,4,5-trisphosphate => 1-Phosphatidyl-D-myo-inositol 4,5-bisphosphate. Phosphatidylinositol-3,4,5-trisphosphate + H2O <=> 1-Phosphatidyl-D-myo-inositol 4,5-bisphosphate + Orthophosphate (R04513, EC 3.1.3.67). Catalysed by phosphatidylinositol-3,4,5-trisphosphate 3-phosphatase and dual-specificity protein phosphatase PTEN: 124654896, 124664128.
  1-Phosphatidyl-1D-myo-inositol 3-phosphate => 1-Phosphatidyl-1D-myo-inositol 3,5-bisphosphate. ATP + 1-Phosphatidyl-1D-myo-inositol 3-phosphate <=> ADP + 1-Phosphatidyl-1D-myo-inositol 3,5-bisphosphate (R05802, EC 2.7.1.150). Catalysed by 1-phosphatidylinositol-3-phosphate 5-kinase: 124652306, 124655308.
  1-Phosphatidyl-1D-myo-inositol 3,5-bisphosphate => 1-Phosphatidyl-1D-myo-inositol 5-phosphate. 1-Phosphatidyl-1D-myo-inositol 3,5-bisphosphate + H2O <=> 1-Phosphatidyl-1D-myo-inositol 5-phosphate + Orthophosphate (R10928, EC 3.1.3.95). Catalysed by myotubularin-related protein 1/2: 124659889, 124676765, 124677277.
  1-Phosphatidyl-1D-myo-inositol 3,5-bisphosphate => 1-Phosphatidyl-1D-myo-inositol 3-phosphate. 1-Phosphatidyl-1D-myo-inositol 3,5-bisphosphate + H2O <=> 1-Phosphatidyl-1D-myo-inositol 3-phosphate + Orthophosphate (R12124, EC 3.1.3.-). Catalysed by phosphatidylinositol 3,5-bisphosphate 5-phosphatase: 124685214, 124691249, 124701603.
  1-Phosphatidyl-1D-myo-inositol 4-phosphate => 1-Phosphatidyl-D-myo-inositol. 1-Phosphatidyl-1D-myo-inositol 4-phosphate + H2O <=> 1-Phosphatidyl-D-myo-inositol + Orthophosphate (R11680, EC 3.1.3.-). Catalysed by phosphatidylinositol 4-phosphatase: 124651639, 124702167.
  myo-Inositol => 1D-myo-Inositol 3-phosphate. ATP + myo-Inositol <=> ADP + 1D-myo-Inositol 3-phosphate (R07279, EC 2.7.1.64). Catalysed by 1D-myo-inositol 3-kinase: 124657213.
  myo-Inositol 4-phosphate => myo-Inositol. myo-Inositol 4-phosphate + H2O <=> myo-Inositol + Orthophosphate (R01186, EC 3.1.3.25). Catalysed by myo-inositol-1(or 4)-monophosphatase: 124691767; inositol-phosphate phosphatase / L-galactose 1-phosphate phosphatase: 124698732; inositol-phosphate phosphatase / L-galactose 1-phosphate phosphatase / histidinol-phosphatase: 124665501.
  1D-myo-Inositol 1,3,4,5-tetrakisphosphate => D-myo-Inositol 1,4,5-trisphosphate. 1D-myo-Inositol 1,3,4,5-tetrakisphosphate + H2O <=> D-myo-Inositol 1,4,5-trisphosphate + Orthophosphate (R03434, EC 3.1.3.62). Catalysed by multiple inositol-polyphosphate phosphatase / 2,3-bisphosphoglycerate 3-phosphatase: 124680480.
  1D-myo-Inositol 1,3,4-trisphosphate => 1D-myo-Inositol 1,3,4,5-tetrakisphosphate. ATP + 1D-myo-Inositol 1,3,4-trisphosphate <=> ADP + 1D-myo-Inositol 1,3,4,5-tetrakisphosphate (R03428, EC 2.7.1.159). Catalysed by inositol-1,3,4-trisphosphate 5/6-kinase / inositol-tetrakisphosphate 1-kinase: 124656745, 124657926, 124670877; inositol-1,3,4-trisphosphate 5/6-kinase: 124653812.
  1D-myo-Inositol 3,4,5,6-tetrakisphosphate <=> 1D-myo-Inositol 1,3,4,5,6-pentakisphosphate. ATP + 1D-myo-Inositol 3,4,5,6-tetrakisphosphate <=> ADP + 1D-myo-Inositol 1,3,4,5,6-pentakisphosphate (R03479, EC 2.7.1.134). Catalysed by inositol-1,3,4-trisphosphate 5/6-kinase / inositol-tetrakisphosphate 1-kinase: 124656745, 124657926, 124670877.

[Modules complete in this genome]
  Inositol phosphate metabolism, Ins(1,3,4)P3 => phytate (M00132)
  UDP-GlcA biosynthesis, myo-inositol => GlcA => UDP-GlcA (M00994)
